EMBL GEMs Wenyingzhuangia fucanilytica CZ1127: Inorganic Ion Transport and Metabolism
Organism: Wenyingzhuangia fucanilytica CZ1127
20 reactions and 13 genes.
The model file names no subsystems; reactions are grouped by the subsystem or pathway that their identifiers have in BiGG, VMH, KEGG or MetaCyc, so a group may be only a fragment of its pathway.

reaction | equation | compartment | EC | gene rule | PMID
ASR: Arsenate reductase | Arsenate + 2 Reduced glutathione → Arsenite + Oxidized glutathione + H2O | cytosol | 1.20.4.1 | WP_068824345.1 | -
CAt6pp: Calcium / sodium antiporter (1:1) | Calcium [cytosol] + Sodium [periplasm] ⇌ Sodium [cytosol] + Calcium [periplasm] | several | - | WP_068824854.1 | -
CLt3_2pp: Chloride transport out via proton antiport (2:1) (periplasm) | H+ [cytosol] + 2 Chloride [periplasm] → 2 Chloride [cytosol] + H+ [periplasm] | several | - | WP_068823907.1 | -
COBALT2t3pp: Cobalt (Co+2) transport out via proton antiport (periplasm) | Co2+ [cytosol] + H+ [periplasm] → H+ [cytosol] + Co2+ [periplasm] | several | - | WP_068826846.1 | -
CU2tpp: Copper transport in via permease (no H+) | Cu2+ [periplasm] → Cu2+ [cytosol] | several | - | - | -
FDMO2: FMNH2-dependent monooxygenase (methanesulfonate) | Reduced FMN + Methanesulfonate + O2 → Formaldehyde + FMN + H+ + H2O + Sulfite | cytosol | 1.14.14.5 | - | -
FE2abcpp: Iron (II) transport via ABC system (periplasm) | ATP [cytosol] + H2O [cytosol] + Fe2+ [periplasm] → ADP [cytosol] + Fe2+ [cytosol] + H+ [cytosol] + Phosphate [cytosol] | several | - | WP_068827043.1 | -
MG2uabcpp: Magnesium (Mg+2) ABC transporter (ubtake, periplasm) | ATP [cytosol] + H2O [cytosol] + Magnesium [periplasm] → ADP [cytosol] + H+ [cytosol] + Magnesium [cytosol] + Phosphate [cytosol] | several | 3.6.3.2 | WP_068824199.1 or WP_068824347.1 | -
MN2t3pp: Manganese (Mn+2) transport out via proton antiport (periplasm) | Mn2+ [cytosol] + H+ [periplasm] → H+ [cytosol] + Mn2+ [periplasm] | several | - | WP_068826846.1 | -
NAt3_1p5pp: Sodium proton antiporter (H:NA is 1.5) (periplasm) | 2 Sodium [cytosol] + 3 H+ [periplasm] → 3 H+ [cytosol] + 2 Sodium [periplasm] | several | - | WP_068824056.1 | -
NAt3pp: Sodium transport out via proton antiport (cytoplasm to periplasm) | Sodium [cytosol] + H+ [periplasm] → H+ [cytosol] + Sodium [periplasm] | several | - | WP_068824430.1 or WP_068825200.1 | -
NH4tpp: Ammonia reversible transport (periplasm) | Ammonium [periplasm] ⇌ Ammonium [cytosol] | several | - | none (spontaneous) | -
NI2t3pp: Nickle (Ni+2) transport out via proton antiport (periplasm) | Nickel [cytosol] + H+ [periplasm] → H+ [cytosol] + Nickel [periplasm] | several | - | WP_068826846.1 | -
NOtpp: NO transport (diffusion) | Nitric oxide [periplasm] ⇌ Nitric oxide [cytosol] | several | - | none (spontaneous) | -
SO4t2pp: Sulfate transport in via proton symport (periplasm to cytoplasm) | H+ [periplasm] + Sulfate [periplasm] → H+ [cytosol] + Sulfate [cytosol] | several | - | - | -
ZN2t3pp: Zinc (Zn+2) transport out via proton antiport (periplasm) | Zinc [cytosol] + H+ [periplasm] → H+ [cytosol] + Zinc [periplasm] | several | - | WP_068826846.1 | -
CD2t3pp: Cadmium (Cd+2) transport out via proton antiport (periplasm) | Cadmium [cytosol] + H+ [periplasm] → H+ [cytosol] + Cadmium [periplasm] | several | - | WP_068826846.1 | -
CD2tpp: Cadmium (+2) transport in via permease (no H+) | Cadmium [periplasm] → Cadmium [cytosol] | several | - | - | -
Kt2pp: Potassium transport in via proton symport (periplasm) | H+ [periplasm] + Potassium [periplasm] → H+ [cytosol] + Potassium [cytosol] | several | - | WP_068824274.1 or WP_068827806.1 | -
Kt3pp: Potassium transport out via proton antiport (periplasm) | Potassium [cytosol] + H+ [periplasm] → H+ [cytosol] + Potassium [periplasm] | several | - | WP_068825200.1 or WP_083194637.1 | -

Genes: WP_068824345.1, WP_068824854.1, WP_068826846.1, WP_068823907.1, WP_068827043.1, WP_068824274.1, WP_068827806.1, WP_068825200.1, WP_083194637.1, WP_068824199.1, WP_068824347.1, WP_068824056.1, WP_068824430.1